Phenylalanine metabolism - Dietzia sp. JS16-p6b
KEGG pathway diz00360
Organism: Dietzia sp. JS16-p6b (Prokaryotes > Bacteria > Actinomycetota > Dietzia)
Genes are placed on KEGG's reference pathway by orthology. The organism may not use every step.
Class: Metabolism > Amino acid metabolism

Trans-cinnamate degradation, trans-cinnamate => acetyl-CoA (module M00545, partly present)
(1) trans-Cinnamate => cis-3-(3-Carboxyethenyl)-3,5-cyclohexadiene-1,2-diol. trans-Cinnamate + Oxygen + NADH + H+ <=> cis-3-(3-Carboxyethenyl)-3,5-cyclohexadiene-1,2-diol + NAD+ (R06783, EC 1.14.12.19). Catalysed by 3-phenylpropionate/trans-cinnamate dioxygenase ferredoxin reductase component: CT688_13145.
(2) cis-3-(3-Carboxyethenyl)-3,5-cyclohexadiene-1,2-diol => trans-2,3-Dihydroxycinnamate. Reaction R06785. No gene is listed for this step.
(3) From the substrate of step 1: trans-Cinnamate => trans-3-Hydroxycinnamate. Reaction R06781. No gene is listed for this step.
(4) trans-3-Hydroxycinnamate => trans-2,3-Dihydroxycinnamate. trans-3-Hydroxycinnamate + Oxygen + NADH + H+ <=> trans-2,3-Dihydroxycinnamate + H2O + NAD+ (R06787, EC 1.14.13.127). Catalysed by 3-(3-hydroxy-phenyl)propionate hydroxylase: CT688_05430.
(5) trans-2,3-Dihydroxycinnamate => 2-Hydroxy-6-ketononatrienedioate. Reaction R06788. No gene is listed for this step.
(6) 2-Hydroxy-6-ketononatrienedioate => 2-Hydroxy-2,4-pentadienoate. Reaction R06789. No gene is listed for this step.
(7) 2-Hydroxy-2,4-pentadienoate => 4-Hydroxy-2-oxopentanoate. 2-Hydroxy-2,4-pentadienoate + H2O <=> 4-Hydroxy-2-oxopentanoate (R02601, EC 4.2.1.80). Catalysed by 2-keto-4-pentenoate hydratase: CT688_03135, CT688_01885.
(8) 4-Hydroxy-2-oxopentanoate => Acetaldehyde. Acetaldehyde + Pyruvate <=> 4-Hydroxy-2-oxopentanoate (R00750, EC 4.1.3.39). Catalysed by 4-hydroxy 2-oxovalerate aldolase: dmpG (CT688_03155), dmpG (CT688_01915).
(9) Acetaldehyde <=> Acetyl-CoA. Acetaldehyde + CoA + NAD+ <=> Acetyl-CoA + NADH + H+ (R00228, EC 1.2.1.10). Catalysed by acetaldehyde dehydrogenase: CT688_03150, CT688_01920.

Further reactions
- 2-(1,2-Epoxy-1,2-dihydrophenyl)acetyl-CoA <=> 2-Oxepin-2(3H)-ylideneacetyl-CoA (R09837, EC 5.3.3.18). Catalysed by 2-(1,2-epoxy-1,2-dihydrophenyl)acetyl-CoA isomerase: CT688_09275.
- 3-Oxo-5,6-dehydrosuberyl-CoA => 5-Carboxy-2-pentenoyl-CoA. 3-Oxo-5,6-dehydrosuberyl-CoA + CoA <=> 5-Carboxy-2-pentenoyl-CoA + Acetyl-CoA (R09839, EC 2.3.1.223). Catalysed by 2-(1,2-epoxy-1,2-dihydrophenyl)acetyl-CoA isomerase: CT688_09275.
- 5-Carboxy-2-pentenoyl-CoA => (3S)-3-Hydroxyadipyl-CoA. 5-Carboxy-2-pentenoyl-CoA + H2O <=> (3S)-3-Hydroxyadipyl-CoA (R06942, EC 4.2.1.17). Catalysed by enoyl-CoA hydratase: CT688_03790.
- (3S)-3-Hydroxyadipyl-CoA => 3-Oxoadipyl-CoA. (3S)-3-Hydroxyadipyl-CoA + NAD+ <=> 3-Oxoadipyl-CoA + NADH + H+ (R06941, EC 1.1.1.157). Catalysed by 3-hydroxybutyryl-CoA dehydrogenase: CT688_13865.
- 3-(3-Hydroxyphenyl)propanoic acid => 3-(2,3-Dihydroxyphenyl)propanoate. 3-(3-Hydroxyphenyl)propanoic acid + Oxygen + NADH + H+ <=> 3-(2,3-Dihydroxyphenyl)propanoate + H2O + NAD+ (R06786, EC 1.14.13.127). Catalysed by 3-(3-hydroxy-phenyl)propionate hydroxylase: CT688_05430.
- Phenylpropanoate => cis-3-(Carboxy-ethyl)-3,5-cyclo-hexadiene-1,2-diol. Phenylpropanoate + Oxygen + NADH + H+ <=> cis-3-(Carboxy-ethyl)-3,5-cyclo-hexadiene-1,2-diol + NAD+ (R06782, EC 1.14.12.19). Catalysed by 3-phenylpropionate/trans-cinnamate dioxygenase ferredoxin reductase component: CT688_13145.
- Phenylpyruvate <=> L-Phenylalanine. L-Phenylalanine + 2-Oxoglutarate <=> Phenylpyruvate + L-Glutamate (R00694, EC 2.6.1.9). Catalysed by histidinol-phosphate aminotransferase: CT688_01630, CT688_06065, CT688_06840.
- Phenylacetaldehyde <=> Phenylacetic acid. Phenylacetaldehyde + NAD+ + H2O <=> Phenylacetic acid + NADH + H+ (R02536, EC 1.2.1.39). Catalysed by phenylacetaldehyde dehydrogenase: CT688_07010, CT688_12590.
- 2-Phenylacetamide => Phenylacetic acid. 2-Phenylacetamide + H2O <=> Phenylacetic acid + Ammonia (R02540, EC 3.5.1.4). Catalysed by amidase: CT688_11420, CT688_02780, CT688_13385, CT688_07745.
- Phenethylamine <=> Phenylacetaldehyde. Phenethylamine + Oxygen + H2O <=> Phenylacetaldehyde + Ammonia + Hydrogen peroxide (R02613, EC 1.4.3.4). Catalysed by monoamine oxidase: CT688_12630, CT688_10600.
